# Fatty acid degradation - Corynebacterium kefirresidentii
KEGG pathway ckf00071
Organism: Corynebacterium kefirresidentii (Prokaryotes > Bacteria > Actinomycetota > Corynebacterium)
The steps and any description are KEGG's general ones. This genome's genes are matched to them by orthology.
Class: Metabolism > Lipid metabolism

[Reactions]
3-Oxohexanoyl-CoA <=> Butanoyl-CoA + Acetyl-CoA. Acetyl-CoA + Butanoyl-CoA <=> CoA + 3-Oxohexanoyl-CoA (R01177, EC 2.3.1.9). Catalysed by acetyl-CoA C-acetyltransferase: I6I12_04100.
Acetoacetyl-CoA <=> Acetyl-CoA. 2 Acetyl-CoA <=> CoA + Acetoacetyl-CoA (R00238, EC 2.3.1.9). Catalysed by acetyl-CoA C-acetyltransferase: I6I12_04100.
Hexadecanoic acid <=> Palmitoyl-CoA. ATP + Hexadecanoic acid + CoA <=> AMP + Palmitoyl-CoA + Diphosphate (R01280, EC 6.2.1.3). Catalysed by long-chain-fatty-acid---CoA ligase: I6I12_03915, I6I12_11420, I6I12_11430, I6I12_11435.
Fatty acid => alpha-Hydroxy fatty acid. [Reduced NADPH---hemoprotein reductase] + Fatty acid + Oxygen <=> alpha-Hydroxy fatty acid + [Oxidized NADPH---hemoprotein reductase] + H2O (R04121, EC 1.14.14.1). Catalysed by cytochrome P450 / NADPH-cytochrome P450 reductase: I6I12_01805.

[Modules complete in this genome]
beta-Oxidation, acyl-CoA synthesis (M00086)
